Pathway: Pyrimidine metabolism - Roseivirga spongicola
KEGG pathway rsr00240
Organism: Roseivirga spongicola (Prokaryotes > Bacteria > Bacteroidota > Roseivirga)
Genes are placed on KEGG's reference pathway by orthology. The organism may not use every step.
Class: Metabolism > Nucleotide metabolism

Pyrimidine ribonucleotide biosynthesis, UMP => UDP/UTP,CDP/CTP (module M00052, complete in this genome)
Step 1: UMP <=> UDP. ATP + UMP <=> ADP + UDP (R00158, EC 2.7.4.22). Catalysed by uridylate kinase: pyrH (T7867_10070).
Step 2: UDP <=> UTP. ATP + UDP <=> ADP + UTP (R00156, EC 2.7.4.6). Catalysed by nucleoside-diphosphate kinase: T7867_03090.
Step 3: UTP => CTP. ATP + UTP + Ammonia <=> ADP + Orthophosphate + CTP (R00571, EC 6.3.4.2). Catalysed by CTP synthase: T7867_18770. Alternatively: ATP + UTP + L-Glutamine + H2O <=> ADP + Orthophosphate + CTP + L-Glutamate (R00573, EC 6.3.4.2). Catalysed by CTP synthase: T7867_18770.
Step 4: CTP <=> CDP. ATP + CDP <=> ADP + CTP (R00570, EC 2.7.4.6). Catalysed by nucleoside-diphosphate kinase: T7867_03090.

Deoxyribonucleotide biosynthesis, ADP/GDP/CDP/UDP => dATP/dGTP/dCTP/dUTP (module M00053, complete in this genome)
Step 1: ADP => dADP. dADP + Thioredoxin disulfide + H2O <=> Thioredoxin + ADP (R02017, EC 1.17.4.1). Catalysed by ribonucleoside-diphosphate reductase alpha chain: T7867_04580; ribonucleoside-diphosphate reductase beta chain: T7867_04585.
Step 2: dADP => dATP. ATP + dADP <=> ADP + dATP (R01137, EC 2.7.4.6). Catalysed by nucleoside-diphosphate kinase: T7867_03090.
Step 3: New starting compound: GDP => dGDP. dGDP + Thioredoxin disulfide + H2O <=> GDP + Thioredoxin (R02019, EC 1.17.4.1). Catalysed by ribonucleoside-diphosphate reductase alpha chain: T7867_04580; ribonucleoside-diphosphate reductase beta chain: T7867_04585.
Step 4: dGDP => dGTP. ATP + dGDP <=> ADP + dGTP (R01857, EC 2.7.4.6). Catalysed by nucleoside-diphosphate kinase: T7867_03090.
Step 5: New starting compound: CDP => dCDP. dCDP + Thioredoxin disulfide + H2O <=> Thioredoxin + CDP (R02024, EC 1.17.4.1). Catalysed by ribonucleoside-diphosphate reductase alpha chain: T7867_04580; ribonucleoside-diphosphate reductase beta chain: T7867_04585.
Step 6: dCDP <=> dCTP. ATP + dCDP <=> ADP + dCTP (R02326, EC 2.7.4.6). Catalysed by nucleoside-diphosphate kinase: T7867_03090.
Step 7: New starting compound: UDP => dUDP. dUDP + Thioredoxin disulfide + H2O <=> Thioredoxin + UDP (R02018, EC 1.17.4.1). Catalysed by ribonucleoside-diphosphate reductase alpha chain: T7867_04580; ribonucleoside-diphosphate reductase beta chain: T7867_04585.
Step 8: dUDP <=> dUTP. ATP + dUDP <=> ADP + dUTP (R02331, EC 2.7.4.6). Catalysed by nucleoside-diphosphate kinase: T7867_03090.

De novo pyrimidine biosynthesis, glutamine (+ PRPP) => UMP (module M00051, partly present)
Step 1: L-Glutamine => Carbamoyl phosphate. 2 ATP + L-Glutamine + HCO3- + H2O <=> 2 ADP + Orthophosphate + L-Glutamate + Carbamoyl phosphate (R00575, EC 6.3.5.5). Catalysed by carbamoyl-phosphate synthase large subunit: carB (T7867_03495); carbamoyl-phosphate synthase small subunit: carA (T7867_10320).
Step 2: Carbamoyl phosphate => N-Carbamoyl-L-aspartate. Carbamoyl phosphate + L-Aspartate <=> Orthophosphate + N-Carbamoyl-L-aspartate (R01397, EC 2.1.3.2). Catalysed by aspartate carbamoyltransferase catalytic subunit: T7867_05665.
Step 3: N-Carbamoyl-L-aspartate <=> (S)-Dihydroorotate. (S)-Dihydroorotate + H2O <=> N-Carbamoyl-L-aspartate (R01993, EC 3.5.2.3). Catalysed by dihydroorotase: T7867_02215, T7867_09345.
Step 4: (S)-Dihydroorotate <=> Orotate. (S)-Dihydroorotate + Quinone <=> Orotate + Hydroquinone (R01868, EC 1.3.5.2). Catalysed by dihydroorotate dehydrogenase: T7867_18950.
Step 5: Orotate + 5-Phospho-alpha-D-ribose 1-diphosphate <=> Orotidine 5'-phosphate. Orotidine 5'-phosphate + Diphosphate <=> Orotate + 5-Phospho-alpha-D-ribose 1-diphosphate (R01870, EC 2.4.2.10). Catalysed by orotate phosphoribosyltransferase: pyrE (T7867_01390).
Step 6: Orotidine 5'-phosphate => UMP. Orotidine 5'-phosphate <=> UMP + CO2 (R00965, EC 4.1.1.23). Catalysed by orotidine-5'-phosphate decarboxylase: pyrF (T7867_18935).

Pyrimidine deoxyribonucleotide biosynthesis, UDP => dTTP (module M00938, partly present)
Step 1: UDP => dUDP. Reaction R02018 (T7867_04580, T7867_04585), as in step 7 of module M00053.
Step 2: dUDP <=> dUTP. Reaction R02331 (T7867_03090), as in step 8 of module M00053.
Step 3: dUTP => dUMP. Reaction R02100. No gene is listed for this step.
Step 4: dUMP => dTMP. dUMP + 5,10-Methylenetetrahydrofolate <=> Dihydrofolate + dTMP (R02101, EC 2.1.1.45). Catalysed by thymidylate synthase: T7867_12755.
Step 5: dTMP => dTDP. Reaction R02094. No gene is listed for this step.
Step 6: dTDP <=> dTTP. ATP + dTDP <=> ADP + dTTP (R02093, EC 2.7.4.6). Catalysed by nucleoside-diphosphate kinase: T7867_03090.

Further reactions
- 3-Ureidopropionate => beta-Alanine. 3-Ureidopropionate + H2O <=> beta-Alanine + CO2 + Ammonia (R00905, EC 3.5.1.6). Catalysed by beta-ureidopropionase / N-carbamoyl-L-amino-acid hydrolase: T7867_17725.
- (R)-3-Ureidoisobutyrate => (R)-3-Amino-2-methylpropanoate. (R)-3-Ureidoisobutyrate + H2O <=> (R)-3-Amino-2-methylpropanoate + CO2 + Ammonia (R04666, EC 3.5.1.6). Catalysed by beta-ureidopropionase / N-carbamoyl-L-amino-acid hydrolase: T7867_17725.
- 3-Oxopropanoate => 3-Hydroxypropanoate. 3-Hydroxypropanoate + NADP+ <=> 3-Oxopropanoate + NADPH + H+ (R09289, EC 1.1.1.-). Catalysed by 3-hydroxy acid dehydrogenase / malonic semialdehyde reductase: T7867_00590.
- Uracil => UMP. UMP + Diphosphate <=> Uracil + 5-Phospho-alpha-D-ribose 1-diphosphate (R00966, EC 2.4.2.9). Catalysed by uracil phosphoribosyltransferase: upp (T7867_05225); pyrimidine operon attenuation protein / uracil phosphoribosyltransferase: pyrR (T7867_05660), T7867_08325.
- UMP => Uridine. UMP + H2O <=> Uridine + Orthophosphate (R00963, EC 3.1.3.5). Catalysed by 5'-nucleotidase: T7867_03550; 5'/3'-nucleotidase: surE (T7867_12285).
- Uridine => UMP. ATP + Uridine <=> ADP + UMP (R00964, EC 2.7.1.48). Catalysed by uridine kinase: udk (T7867_03065).
- Uridine => UMP. UTP + Uridine <=> UDP + UMP (R00967). Catalysed by uridine kinase: udk.
- Uridine => UMP. GTP + Uridine <=> GDP + UMP (R00968, EC 2.7.1.48). Catalysed by uridine kinase: udk.
- Uridine => UMP. ITP + Uridine <=> IDP + UMP (R00970). Catalysed by uridine kinase: udk.
- Uridine <=> Uracil. Uridine + Orthophosphate <=> Uracil + alpha-D-Ribose 1-phosphate (R01876, EC 2.4.2.3). Catalysed by uridine phosphorylase: T7867_18915.
- Uridine => UMP. dGTP + Uridine <=> dGDP + UMP (R01880). Catalysed by uridine kinase: udk.
- Uridine => UMP. dTTP + Uridine <=> dTDP + UMP (R02097). Catalysed by uridine kinase: udk.
- Uridine => UMP. dCTP + Uridine <=> dCDP + UMP (R02327). Catalysed by uridine kinase: udk.
- Uridine => UMP. dUTP + Uridine <=> dUDP + UMP (R02332). Catalysed by uridine kinase: udk.
- dUMP => Deoxyuridine. dUMP + H2O <=> Deoxyuridine + Orthophosphate (R02102, EC 3.1.3.5). Catalysed by 5'-nucleotidase: T7867_03550; 5'/3'-nucleotidase: surE.
- Deoxyuridine => dUMP. ATP + Deoxyuridine <=> ADP + dUMP (R02099, EC 2.7.1.21). Catalysed by thymidine kinase: T7867_07230.
- Deoxyuridine <=> Uracil. Deoxyuridine + Orthophosphate <=> Uracil + 2-Deoxy-D-ribose 1-phosphate (R02484, EC 2.4.2.3). Catalysed by uridine phosphorylase: T7867_18915.
- dTMP => Thymidine. dTMP + H2O <=> Thymidine + Orthophosphate (R01569, EC 3.1.3.5). Catalysed by 5'-nucleotidase: T7867_03550; 5'/3'-nucleotidase: surE.
- Thymidine => dTMP. ATP + Thymidine <=> ADP + dTMP (R01567, EC 2.7.1.21). Catalysed by thymidine kinase: T7867_07230.
- dTTP => dTMP. dTTP + H2O <=> dTMP + Diphosphate (R11323, EC 3.6.1.-). Catalysed by nucleoside triphosphate pyrophosphatase: T7867_12780.
- UTP => UMP. UTP + H2O <=> UMP + Diphosphate (R00662, EC 3.6.1.-). Catalysed by nucleoside triphosphate pyrophosphatase: T7867_12780.
- CTP => CMP. CTP + H2O <=> CMP + Diphosphate (R00515, EC 3.6.1.-). Catalysed by nucleoside triphosphate pyrophosphatase: T7867_12780.
- Cytidine => CMP. ATP + Cytidine <=> ADP + CMP (R00513, EC 2.7.1.48). Catalysed by uridine kinase: udk.
- CMP => Cytidine. CMP + H2O <=> Cytidine + Orthophosphate (R00511, EC 3.1.3.5). Catalysed by 5'-nucleotidase: T7867_03550; 5'/3'-nucleotidase: surE.
- Cytidine => CMP. UTP + Cytidine <=> UDP + CMP (R00516). Catalysed by uridine kinase: udk.
- CMP <=> CDP. ATP + CMP <=> ADP + CDP (R00512, EC 2.7.4.25). Catalysed by CMP/dCMP kinase: cmk (T7867_18095).
- dCMP => Deoxycytidine. dCMP + H2O <=> Deoxycytidine + Orthophosphate (R01664, EC 3.1.3.5). Catalysed by 5'-nucleotidase: T7867_03550; 5'/3'-nucleotidase: surE.
- Deoxycytidine => dCMP. ATP + Deoxycytidine <=> ADP + dCMP (R01666, EC 2.7.1.74). Catalysed by deoxyadenosine/deoxycytidine kinase: T7867_17000.
- dCMP <=> dCDP. ATP + dCMP <=> ADP + dCDP (R01665, EC 2.7.4.25). Catalysed by CMP/dCMP kinase: cmk.
- 2'-Deoxy-5-hydroxymethylcytidine-5'-diphosphate => 2'-Deoxy-5-hydroxymethylcytidine-5'-triphosphate. 2'-Deoxy-5-hydroxymethylcytidine-5'-diphosphate + ATP <=> 2'-Deoxy-5-hydroxymethylcytidine-5'-triphosphate + ADP (R00139, EC 2.7.4.6). Catalysed by nucleoside-diphosphate kinase: T7867_03090.
- Deoxycytidine => Deoxyuridine. Deoxycytidine + H2O <=> Deoxyuridine + Ammonia (R02485, EC 3.5.4.5). Catalysed by cytidine deaminase: cdd (T7867_12455).
- dCTP => dUTP. dCTP + H2O <=> dUTP + Ammonia (R02325, EC 3.5.4.13). Catalysed by dCTP deaminase: dcd (T7867_12320).
- Cytidine => CMP. GTP + Cytidine <=> GDP + CMP (R00517, EC 2.7.1.48). Catalysed by uridine kinase: udk.
- Cytidine => CMP. dATP + Cytidine <=> dADP + CMP (R01548). Catalysed by uridine kinase: udk.
- Cytidine => Uridine. Cytidine + H2O <=> Uridine + Ammonia (R01878, EC 3.5.4.5). Catalysed by cytidine deaminase: cdd.
- Cytidine => CMP. dGTP + Cytidine <=> dGDP + CMP (R02091). Catalysed by uridine kinase: udk.
- Cytidine => CMP. dCTP + Cytidine <=> dCDP + CMP (R02371). Catalysed by uridine kinase: udk.
- Cytidine => CMP. dUTP + Cytidine <=> dUDP + CMP (R02372). Catalysed by uridine kinase: udk.
- 3'-UMP => Uridine. 3'-UMP + H2O <=> Uridine + Orthophosphate (R01877, EC 3.1.3.6). Catalysed by 5'/3'-nucleotidase: surE.
- 3'-CMP => Cytidine. 3'-CMP + H2O <=> Cytidine + Orthophosphate (R02370, EC 3.1.3.6). Catalysed by 5'/3'-nucleotidase: surE.

Modules complete in this genome
- Pyrimidine ribonucleotide biosynthesis, UMP => UDP/UTP,CDP/CTP (M00052)
- Deoxyribonucleotide biosynthesis, ADP/GDP/CDP/UDP => dATP/dGTP/dCTP/dUTP (M00053)
